Asparagine biosynthesis III

Organism: Panicum hallii ("FIL2")
Source: Plant Reactome R-PHA-1119354; GO: L-asparagine biosynthetic process (GO:0070981)

Inferred computationally, by protein orthology, from the curated rice pathway; names of forms and residue numbers follow that pathway's proteins.

Parent pathway: Amino acid biosynthesis

Steps (the source gives no order):

Step 1: Formation of L-Asn catalyzed by asparagine synthase
Reaction: L-Gln + L-Asp + ATP + H2O -> PPi + L-Glu + L-Asn + AMP
Takes place in: cytosol
Catalysed by: asparagine synthetase, asparagine synthase (glutamine-hydrolyzing) activity (EC 6.3.5.4)
Where:
  L-Gln = L-glutamine zwitterion
  L-Asp = L-aspartate(1-)
  L-Glu = L-glutamate(1-)
  L-Asn = L-asparagine zwitterion
  asparagine synthetase = any of GQ55_4G295500, GQ55_9G512400
Follows, from another pathway: Aspartate aminotransferase (in Aspartate biosynthesis I)

Step 2: Aspartate--ammonia ligase
Reaction: L-Asp + NH3 + ATP -> PPi + L-Asn + AMP
Takes place in: cytosol
Catalysed by: asparagine synthetase, aspartate-ammonia ligase activity (EC 6.3.1.1)

Members (2): GQ55_4G295500, GQ55_9G512400